A KEGG organism pathway
Organism: Sinorhizobium alkalisoli (Prokaryotes > Bacteria > Alphaproteobacteria > Sinorhizobium)
Projected from a reference pathway through KEGG orthologs, so not all of it need apply to this organism.

Reactions:
1D-myo-Inositol 3-phosphate => myo-Inositol. 1D-myo-Inositol 3-phosphate + H2O <=> myo-Inositol + Orthophosphate (R01187, EC 3.1.3.25). Catalysed by myo-inositol-1(or 4)-monophosphatase: EKH55_0420, EKH55_2736.
Inositol 1-phosphate => myo-Inositol. Inositol 1-phosphate + H2O <=> myo-Inositol + Orthophosphate (R01185, EC 3.1.3.25). Catalysed by myo-inositol-1(or 4)-monophosphatase: EKH55_0420, EKH55_2736.
myo-Inositol <=> 2,4,6/3,5-Pentahydroxycyclohexanone. myo-Inositol + NAD+ <=> 2,4,6/3,5-Pentahydroxycyclohexanone + NADH + H+ (R01183, EC 1.1.1.18). Catalysed by myo-inositol 2-dehydrogenase / D-chiro-inositol 1-dehydrogenase: EKH55_2450, EKH55_3848, EKH55_3865, EKH55_5784.
2,4,6/3,5-Pentahydroxycyclohexanone <=> 3D-3,5/4-Trihydroxycyclohexane-1,2-dione. 2,4,6/3,5-Pentahydroxycyclohexanone <=> 3D-3,5/4-Trihydroxycyclohexane-1,2-dione + H2O (R02782, EC 4.2.1.44). Catalysed by inosose dehydratase: EKH55_3597, EKH55_3776, EKH55_3854.
3D-3,5/4-Trihydroxycyclohexane-1,2-dione => 5-Deoxy-D-glucuronate. 3D-3,5/4-Trihydroxycyclohexane-1,2-dione + H2O <=> 5-Deoxy-D-glucuronate (R08603, EC 3.7.1.22). Catalysed by 3D-(3,5/4)-trihydroxycyclohexane-1,2-dione acylhydrolase (decyclizing): EKH55_3599, EKH55_3851.
5-Deoxy-D-glucuronate <=> 2-Deoxy-5-keto-D-gluconic acid (R08503, EC 5.3.1.30). Catalysed by 5-deoxy-glucuronate isomerase: EKH55_3596.
2-Deoxy-5-keto-D-gluconic acid => 2-Deoxy-5-keto-D-gluconic acid 6-phosphate. 2-Deoxy-5-keto-D-gluconic acid + ATP <=> 2-Deoxy-5-keto-D-gluconic acid 6-phosphate + ADP (R05661, EC 2.7.1.92). Catalysed by 5-dehydro-2-deoxygluconokinase: EKH55_3600.
3-Oxopropanoate => Acetyl-CoA. 3-Oxopropanoate + CoA + NAD+ <=> Acetyl-CoA + CO2 + NADH + H+ (R00705, EC 1.2.1.18, 1.2.1.27). Catalysed by malonate-semialdehyde dehydrogenase (acetylating) / methylmalonate-semialdehyde dehydrogenase: EKH55_0313.
3-Oxopropanoate => Acetyl-CoA. 3-Oxopropanoate + CoA + NADP+ <=> Acetyl-CoA + CO2 + NADPH + H+ (R00706, EC 1.2.1.18). Catalysed by malonate-semialdehyde dehydrogenase (acetylating) / methylmalonate-semialdehyde dehydrogenase: EKH55_0313.
Glycerone phosphate => D-Glyceraldehyde 3-phosphate. D-Glyceraldehyde 3-phosphate <=> Glycerone phosphate (R01015, EC 5.3.1.1). Catalysed by triosephosphate isomerase (TIM): EKH55_1212.
myo-Inositol 4-phosphate => myo-Inositol. myo-Inositol 4-phosphate + H2O <=> myo-Inositol + Orthophosphate (R01186, EC 3.1.3.25). Catalysed by myo-inositol-1(or 4)-monophosphatase: EKH55_0420, EKH55_2736.
D-Glucose 6-phosphate <=> 1D-myo-Inositol 3-phosphate (R07324, EC 5.5.1.4). Catalysed by myo-inositol-1-phosphate synthase: EKH55_5085.
1D-chiro-Inositol <=> 1-Keto-D-chiro-inositol. 1D-chiro-Inositol + NAD+ <=> 1-Keto-D-chiro-inositol + NADH + H+ (R09951, EC 1.1.1.369). Catalysed by myo-inositol 2-dehydrogenase / D-chiro-inositol 1-dehydrogenase: EKH55_2450, EKH55_3848, EKH55_3865, EKH55_5784.
1-Keto-D-chiro-inositol <=> 2,4,6/3,5-Pentahydroxycyclohexanone (R09952, EC 5.3.99.11). Catalysed by 2-keto-myo-inositol isomerase: EKH55_3681.

The pathway described above: Inositol phosphate metabolism - Sinorhizobium alkalisoli
KEGG pathway eak00562
Class: Metabolism > Carbohydrate metabolism
